Pathway: Inositol phosphate metabolism - Anopheles nili
KEGG pathway anil00562
Organism: Anopheles nili (Eukaryotes > Animals > Insects > Diptera)
Derived from the reference map by orthology, which does not show that the pathway is active here.
Only part of this genome's gene assignments is listed here.
Class: Metabolism > Carbohydrate metabolism

Inositol phosphate metabolism, PI=> PIP2 => Ins(1,4,5)P3 => Ins(1,3,4,5)P4 (module M00130, partly present)
Step 1: 1-Phosphatidyl-D-myo-inositol => 1-Phosphatidyl-1D-myo-inositol 4-phosphate. ATP + 1-Phosphatidyl-D-myo-inositol <=> ADP + 1-Phosphatidyl-1D-myo-inositol 4-phosphate (R03361, EC 2.7.1.67). Catalysed by phosphatidylinositol 4-kinase A: Pi4KIIIalpha (128720343); phosphatidylinositol 4-kinase B: fwd (128723574).
Step 2: 1-Phosphatidyl-1D-myo-inositol 4-phosphate => 1-Phosphatidyl-D-myo-inositol 4,5-bisphosphate. Reaction R03469.
Step 3: 1-Phosphatidyl-D-myo-inositol 4,5-bisphosphate => D-myo-Inositol 1,4,5-trisphosphate. 1-Phosphatidyl-D-myo-inositol 4,5-bisphosphate + H2O <=> D-myo-Inositol 1,4,5-trisphosphate + 1,2-Diacyl-sn-glycerol (R03435, EC 3.1.4.11). Catalysed by phosphatidylinositol phospholipase C, gamma-1: sl (128722213); phosphatidylinositol phospholipase C, epsilon: 128720816.
Step 4: D-myo-Inositol 1,4,5-trisphosphate => 1D-myo-Inositol 1,3,4,5-tetrakisphosphate. Reaction R03433.

Inositol phosphate metabolism, Ins(1,3,4,5)P4 => Ins(1,3,4)P3 => myo-inositol (module M00131, partly present)
Step 1: 1D-myo-Inositol 1,3,4,5-tetrakisphosphate => 1D-myo-Inositol 1,3,4-trisphosphate. Reaction R03430.
Step 2: 1D-myo-Inositol 1,3,4-trisphosphate => D-myo-Inositol 3,4-bisphosphate. 1D-myo-Inositol 1,3,4-trisphosphate + H2O <=> D-myo-Inositol 3,4-bisphosphate + Orthophosphate (R03427, EC 3.1.3.57). Catalysed by inositol polyphosphate 1-phosphatase: Ipp (128728588).
Step 3: D-myo-Inositol 3,4-bisphosphate => 1D-myo-Inositol 3-phosphate. Reaction R04372.
Step 4: 1D-myo-Inositol 3-phosphate => myo-Inositol. 1D-myo-Inositol 3-phosphate + H2O <=> myo-Inositol + Orthophosphate (R01187, EC 3.1.3.25). Catalysed by myo-inositol-1(or 4)-monophosphatase: 128725634.

Further reactions
* 1D-myo-Inositol 1,3,4,6-tetrakisphosphate => 1D-myo-Inositol 1,3,4,5,6-pentakisphosphate. ATP + 1D-myo-Inositol 1,3,4,6-tetrakisphosphate <=> ADP + 1D-myo-Inositol 1,3,4,5,6-pentakisphosphate (R03478, EC 2.7.1.140). Catalysed by inositol-polyphosphate multikinase: 128721050.
* 1-Phosphatidyl-D-myo-inositol => Inositol 1-phosphate. 1-Phosphatidyl-D-myo-inositol + H2O <=> Inositol 1-phosphate + 1,2-Diacyl-sn-glycerol (R03332, EC 3.1.4.11). Catalysed by phosphatidylinositol phospholipase C, gamma-1: sl; phosphatidylinositol phospholipase C, epsilon: 128720816.
* Inositol 1-phosphate => myo-Inositol. Inositol 1-phosphate + H2O <=> myo-Inositol + Orthophosphate (R01185, EC 3.1.3.25). Catalysed by myo-inositol-1(or 4)-monophosphatase: 128725634.
* 3-Oxopropanoate => Acetyl-CoA. 3-Oxopropanoate + CoA + NAD+ <=> Acetyl-CoA + CO2 + NADH + H+ (R00705, EC 1.2.1.18, 1.2.1.27). Catalysed by malonate-semialdehyde dehydrogenase (acetylating) / methylmalonate-semialdehyde dehydrogenase: 128721459.
* 3-Oxopropanoate => Acetyl-CoA. 3-Oxopropanoate + CoA + NADP+ <=> Acetyl-CoA + CO2 + NADPH + H+ (R00706, EC 1.2.1.18). Catalysed by malonate-semialdehyde dehydrogenase (acetylating) / methylmalonate-semialdehyde dehydrogenase: 128721459.
* Glycerone phosphate => D-Glyceraldehyde 3-phosphate. D-Glyceraldehyde 3-phosphate <=> Glycerone phosphate (R01015, EC 5.3.1.1). Catalysed by triosephosphate isomerase (TIM): Tpi (128721526).
* myo-Inositol => D-Glucuronate. myo-Inositol + Oxygen <=> D-Glucuronate + H2O (R01184, EC 1.13.99.1). Catalysed by inositol oxygenase: 128721140.
* myo-Inositol => 1-Phosphatidyl-D-myo-inositol. CDP-diacylglycerol + myo-Inositol <=> CMP + 1-Phosphatidyl-D-myo-inositol (R01802, EC 2.7.8.11). Catalysed by CDP-diacylglycerol--inositol 3-phosphatidyltransferase: Pis (128730537).
* 1-Phosphatidyl-D-myo-inositol => 1-Phosphatidyl-1D-myo-inositol 3-phosphate. ATP + 1-Phosphatidyl-D-myo-inositol <=> ADP + 1-Phosphatidyl-1D-myo-inositol 3-phosphate (R03362, EC 2.7.1.137, 2.7.1.154). Catalysed by phosphatidylinositol 3-kinase: Pi3K59F (128723167); phosphatidylinositol-4-phosphate 3-kinase: Pi3K68D (128730466).
* 1-Phosphatidyl-D-myo-inositol 4,5-bisphosphate => 1-Phosphatidyl-1D-myo-inositol 4-phosphate. 1-Phosphatidyl-D-myo-inositol 4,5-bisphosphate + H2O <=> 1-Phosphatidyl-1D-myo-inositol 4-phosphate + Orthophosphate (R04404, EC 3.1.3.36). Catalysed by inositol polyphosphate 5-phosphatase INPP5B/F: Ocrl (128730503); inositol polyphosphate 5-phosphatase INPP5E: INPP5E (128726396); synaptojanin: Synj (128730582).
* 1-Phosphatidyl-1D-myo-inositol 4-phosphate => 1-Phosphatidyl-1D-myo-inositol 3,4-bisphosphate. ATP + 1-Phosphatidyl-1D-myo-inositol 4-phosphate <=> ADP + 1-Phosphatidyl-1D-myo-inositol 3,4-bisphosphate (R05795, EC 2.7.1.154). Catalysed by phosphatidylinositol-4-phosphate 3-kinase: Pi3K68D.
* 1-Phosphatidyl-1D-myo-inositol 3-phosphate => 1-Phosphatidyl-1D-myo-inositol 3,5-bisphosphate. ATP + 1-Phosphatidyl-1D-myo-inositol 3-phosphate <=> ADP + 1-Phosphatidyl-1D-myo-inositol 3,5-bisphosphate (R05802, EC 2.7.1.150). Catalysed by 1-phosphatidylinositol-3-phosphate 5-kinase: fab1 (128723157).
* 1-Phosphatidyl-1D-myo-inositol 3,5-bisphosphate => 1-Phosphatidyl-1D-myo-inositol 5-phosphate. 1-Phosphatidyl-1D-myo-inositol 3,5-bisphosphate + H2O <=> 1-Phosphatidyl-1D-myo-inositol 5-phosphate + Orthophosphate (R10928, EC 3.1.3.95). Catalysed by myotubularin-related protein 1/2: mtm (128722472); myotubularin-related protein 14: EDTP (128723577).
* 1-Phosphatidyl-D-myo-inositol 4,5-bisphosphate => Phosphatidylinositol-3,4,5-trisphosphate. ATP + 1-Phosphatidyl-D-myo-inositol 4,5-bisphosphate <=> ADP + Phosphatidylinositol-3,4,5-trisphosphate (R04545, EC 2.7.1.153). Catalysed by phosphatidylinositol-4,5-bisphosphate 3-kinase catalytic subunit alpha/beta/delta: Pi3K92E (128728487).
* Phosphatidylinositol-3,4,5-trisphosphate => 1-Phosphatidyl-1D-myo-inositol 3,4-bisphosphate. Phosphatidylinositol-3,4,5-trisphosphate + H2O <=> 1-Phosphatidyl-1D-myo-inositol 3,4-bisphosphate + Orthophosphate (R09827, EC 3.1.3.36). Catalysed by inositol polyphosphate 5-phosphatase INPP5B/F: Ocrl; inositol polyphosphate 5-phosphatase INPP5E: INPP5E; synaptojanin: Synj.
* 1-Phosphatidyl-1D-myo-inositol 3,5-bisphosphate => 1-Phosphatidyl-1D-myo-inositol 3-phosphate. 1-Phosphatidyl-1D-myo-inositol 3,5-bisphosphate + H2O <=> 1-Phosphatidyl-1D-myo-inositol 3-phosphate + Orthophosphate (R12124, EC 3.1.3.-). Catalysed by phosphatidylinositol 3,5-bisphosphate 5-phosphatase: FIG4 (128732266).
* 1-Phosphatidyl-1D-myo-inositol 4-phosphate => 1-Phosphatidyl-D-myo-inositol. 1-Phosphatidyl-1D-myo-inositol 4-phosphate + H2O <=> 1-Phosphatidyl-D-myo-inositol + Orthophosphate (R11680, EC 3.1.3.-). Catalysed by phosphatidylinositol 4-phosphatase: Sac1 (128728746); phosphatidylinositol 4-phosphatase: sp3 (128729300).
* 1D-myo-Inositol 1,4-bisphosphate => myo-Inositol 4-phosphate. 1D-myo-Inositol 1,4-bisphosphate + H2O <=> myo-Inositol 4-phosphate + Orthophosphate (R03393, EC 3.1.3.57). Catalysed by inositol polyphosphate 1-phosphatase: Ipp.
* myo-Inositol 4-phosphate => myo-Inositol. myo-Inositol 4-phosphate + H2O <=> myo-Inositol + Orthophosphate (R01186, EC 3.1.3.25). Catalysed by myo-inositol-1(or 4)-monophosphatase: 128725634.
* D-myo-Inositol 1,4,5-trisphosphate => 1D-myo-Inositol 1,4,5,6-tetrakisphosphate. ATP + D-myo-Inositol 1,4,5-trisphosphate <=> ADP + 1D-myo-Inositol 1,4,5,6-tetrakisphosphate (R05800, EC 2.7.1.151). Catalysed by inositol-polyphosphate multikinase: 128721050.
* 1D-myo-Inositol 1,4,5,6-tetrakisphosphate => 1D-myo-Inositol 1,3,4,5,6-pentakisphosphate. ATP + 1D-myo-Inositol 1,4,5,6-tetrakisphosphate <=> ADP + 1D-myo-Inositol 1,3,4,5,6-pentakisphosphate (R05801, EC 2.7.1.151). Catalysed by inositol-polyphosphate multikinase: 128721050.
* 1D-myo-Inositol 1,3,4,5-tetrakisphosphate => D-myo-Inositol 1,4,5-trisphosphate. 1D-myo-Inositol 1,3,4,5-tetrakisphosphate + H2O <=> D-myo-Inositol 1,4,5-trisphosphate + Orthophosphate (R03434, EC 3.1.3.62). Catalysed by multiple inositol-polyphosphate phosphatase / 2,3-bisphosphoglycerate 3-phosphatase: Mipp1 (128723581).
* D-Glucose 6-phosphate <=> 1D-myo-Inositol 3-phosphate (R07324, EC 5.5.1.4). Catalysed by myo-inositol-1-phosphate synthase: Inos (128730449).
